cis-zeatin biosynthesis

Organism: Populus trichocarpa
Source: PoplarCyc Gramene table (computationally predicted pathway/genome database)

Reaction steps:
1. prenyl diphosphate + an adenosine37 in tRNA => N6-(3-methylbut-2-en-1-yl)-adenosine37 in tRNA + diphosphate (EC 2.5.1.75; RXN0-6274)
   enzyme: tRNA dimethylallyltransferase, encoded by GDPS-53309, GDPS-51924, GDPS-51962, GDPS-51220, GDPS-49549, GDPS-51268, GDPS-50162, GDPS-51420
2. N6-(3-methylbut-2-en-1-yl)-adenosine37 in tRNA + dioxygen + a reduced two electron carrier => cis-hydroxy-prenyl-tRNA + H2O + an oxidized electron carrier (RXN-4544)
   no enzyme is linked to this step in the database
3. cis-hydroxy-prenyl-tRNA => cis-zeatin riboside monophosphate (RXN-4545)
   no enzyme is linked to this step in the database
4. cis-zeatin riboside monophosphate + H2O => cis-zeatin riboside + phosphate (RXN-4542)
   no enzyme is linked to this step in the database
5. cis-zeatin riboside + H2O => D-ribofuranose + cis-zeatin (RXN-4541)
   no enzyme is linked to this step in the database

Genes (8): GDPS-53309, GDPS-51924, GDPS-51962, GDPS-51220, GDPS-49549, GDPS-51268, GDPS-50162, GDPS-51420

Identifier: PWY-2781
Synonyms: cis-cytokinins biosynthesis; tRNA-dependent cytokinin biosynthesis
Pathway class: Cytokinin Biosynthesis
Linked pathways: cis-zeatin -> cytokinins-O-glucoside biosynthesis; prenyl diphosphate -> mevalonate pathway I
Evidence in the reference record: experimental
References: PMID 14726522, 11999372

Summary (from the reference record of this pathway):
General Information: cytokinins have profound physiological roles in plants, e.g. promotion of cell division, release of lateral buds from apical dominance, and delay of senescence. The biological activity of cytokinins have long been studied. However, the uncertainty persists as to how different classes of cytokinins play different roles in plant development. The main form of cytokinin in plant cytoplasmic prenylated-tRNAs is cis-zeatin. Although cis-zeatins can sometimes be found in plants in the tRNA-free form [PMID 12228609], and even be the predominant form of cytokinins in the species Cicer arietinum [PMID 9701607], the physiological relevance of cis-hydroxylated cytokinins remains unclear. Indeed, in plants, it has been shown that cis-cytokinins have only low activity. The most biologically-relevant cytokinins have a trans-hydroxylated N6 side-chain. With the uncovered existence of a zeatin cis-trans isomerase [PMID 12231873] came the postulate that cis-type cytokinins could contribute to the synthesis of trans-type cytokinins. This possibility is however thought to be improbable [PMID 14726522]. In Arabidopsis thaliana the trans-type cytokinins are synthesized in plastids from DMAPP precursors originating from the plastidic methylerythritol (MEP) pathway (see trans-zeatin biosynthesis), conversely the cis-type cytokinins are synthesized through prenylation of tRNA molecules in the cytosol using DMAPP precursors originating from the cytosolic mevalonate (MVA) pathway. Key Notes on the Enzymes: so far only one enzyme has been characterized for the tRNA-dependent cytokinin biosynthesis in Arabidopsis. The tRNA isopentenyltransferase activity of the enzyme encoded by IPT2 was demonstrated by heterologous expression of the gene in yeast [PMID 11999372]. To date no enzyme able to catalyze the stereo-specific hydroxylation of the isoprene side chain has been found and it is not known whether this hydroxylation step occurs after pentenylation of the tRNA adenine using DMAPP as a substrate or whether an hydroxylated analogue of DMAPP could give cis-zeatin-tRNA directly [PMID 11999372].
